Organism: Oleispira antarctica RB-8. Proteins placed by automatic annotation (unreviewed entries).

Sub-pathway: cob(II)yrinate a,c-diamide from sirohydrochlorin (anaerobic route)
Step 6 of 10: cobalt-precorrin-5B (C(1))-methyltransferase (EC 2.1.1.195). Genes: cbiD (OLEAN_C02820, R4YN27)
  Co-precorrin-5B + S-adenosyl-L-methionine = Co-precorrin-6A + S-adenosyl-L-homocysteine [RHEA:26285]

Sub-pathway: adenosylcobalamin from cob(II)yrinate a,c-diamide
Step 2 of 7: corrinoid adenosyltransferase (EC 2.5.1.17). Genes: cobO (OLEAN_C02790, R4YK11), OLEAN_C29730 (R4YUW3)
  2 cob(II)yrinate a,c diamide + reduced [electron-transfer flavoprotein] + 2 ATP = 2 adenosylcob(III)yrinate a,c-diamide + 2 triphosphate + oxidized [electron-transfer flavoprotein] + 3 H(+) [RHEA:11528]
  2 cob(II)alamin + reduced [electron-transfer flavoprotein] + 2 ATP = 2 adenosylcob(III)alamin + 2 triphosphate + oxidized [electron-transfer flavoprotein] + 3 H(+) [RHEA:28671]
Step 5 of 7: adenosylcobinamide-phosphate guanylyltransferase (EC 2.7.7.62); adenosylcobinamide kinase (EC 2.7.1.156). Genes: cobU (OLEAN_C29840, R4YQE5)
  adenosylcob(III)inamide phosphate + GTP + H(+) = adenosylcob(III)inamide-GDP + diphosphate [RHEA:22712]
  adenosylcob(III)inamide + GTP = adenosylcob(III)inamide phosphate + GDP + H(+) [RHEA:15765]
  adenosylcob(III)inamide + ATP = adenosylcob(III)inamide phosphate + ADP + H(+) [RHEA:15769]
Step 7 of 7: adenosylcobinamide-GDP ribazoletransferase (EC 2.7.8.26). Genes: cobS (OLEAN_C29810, R4YPZ3)
  alpha-ribazole + adenosylcob(III)inamide-GDP = adenosylcob(III)alamin + GMP + H(+) [RHEA:16049]
  alpha-ribazole 5'-phosphate + adenosylcob(III)inamide-GDP = adenosylcob(III)alamin 5'-phosphate + GMP + H(+) [RHEA:23560]

Not placed at a step:
Other members. Genes: cobL (OLEAN_C02850, R4YJK0), cobI (OLEAN_C02860, R4YJS0), cobH (OLEAN_C02840, R4YK14), cobM (OLEAN_C02890, R4YK17), cobQ (OLEAN_C29800, R4YPR9), cobD (OLEAN_C29790, R4YQE1), cobK (OLEAN_C02830, R4YQV3), cobJ (OLEAN_C02880, R4YQV5)

Pathway: adenosylcobalamin biosynthesis (cofactor biosynthesis) in Oleispira antarctica RB-8.
